Organism: Streptomyces malaysiense. Proteins placed by automatic annotation (unreviewed entries).

Member: tRNA (guanine(46)-N(7))-methyltransferase (EC 2.1.1.33). Genes: trmB (VT52_029545, A0A1J4PSX5)
  guanosine(46) in tRNA + S-adenosyl-L-methionine = N(7)-methylguanosine(46) in tRNA + S-adenosyl-L-homocysteine [RHEA:42708]

Pathway: N(7)-methylguanine-tRNA biosynthesis (trna modification) in Streptomyces malaysiense.
